L-tryptophan biosynthesis in Brevundimonas halotolerans

Class: Amino-acid biosynthesis. Proteins placed by automatic annotation (unreviewed entries).

Sub-pathway: L-tryptophan from chorismate
Step 1 of 5: anthranilate synthase (EC 4.1.3.27). Genes: trpE (FHS65_000454, A0A7W9E6C6)
  chorismate + L-glutamine = anthranilate + pyruvate + L-glutamate + H(+) [RHEA:21732]
Step 2 of 5: anthranilate phosphoribosyltransferase (EC 2.4.2.18). Genes: trpD (FHS65_000457, A0A7W9E777)
  N-(5-phospho-beta-D-ribosyl)anthranilate + diphosphate = 5-phospho-alpha-D-ribose 1-diphosphate + anthranilate [RHEA:11768]
Step 3 of 5: phosphoribosylanthranilate isomerase (EC 5.3.1.24). Genes: trpF (FHS65_001495, A0A7W9E888)
  N-(5-phospho-beta-D-ribosyl)anthranilate = 1-(2-carboxyphenylamino)-1-deoxy-D-ribulose 5-phosphate [RHEA:21540]
Step 4 of 5: indole-3-glycerol-phosphate synthase (EC 4.1.1.48). Genes: trpC (FHS65_000458, A0A7W9E7I8)
  1-(2-carboxyphenylamino)-1-deoxy-D-ribulose 5-phosphate + H(+) = (1S,2R)-1-C-(indol-3-yl)glycerol 3-phosphate + CO2 + H2O [RHEA:23476]
Step 5 of 5: tryptophan synthase (EC 4.2.1.20). Genes: trpA (FHS65_001497, A0A7W9A3F8), trpB (FHS65_001496, A0A7W9E8H1)
  (1S,2R)-1-C-(indol-3-yl)glycerol 3-phosphate + L-serine = D-glyceraldehyde 3-phosphate + L-tryptophan + H2O [RHEA:10532]
